Pathway: Valine, leucine and isoleucine degradation - Metapseudomonas furukawaii
KEGG pathway pfuw00280
Organism: Metapseudomonas furukawaii (Prokaryotes > Bacteria > other Gammaproteobacteria > Metapseudomonas)
Projected from a reference pathway through KEGG orthologs, so not all of it need apply to this organism.
Class: Metabolism > Amino acid metabolism

[Leucine degradation, leucine => acetoacetate + acetyl-CoA (module M00036, complete in this genome)]
1. L-Leucine <=> 4-Methyl-2-oxopentanoate. L-Leucine + 2-Oxoglutarate <=> 4-Methyl-2-oxopentanoate + L-Glutamate (R01090, EC 2.6.1.42). Catalysed by branched-chain amino acid aminotransferase: KF707C_52620.
2. 4-Methyl-2-oxopentanoate + Enzyme N6-(lipoyl)lysine => [Dihydrolipoyllysine-residue (2-methylpropanoyl)transferase] S-(3-methylbutanoyl)dihydrolipoyllysine. 4-Methyl-2-oxopentanoate + Thiamin diphosphate <=> 3-Methyl-1-hydroxybutyl-ThPP + CO2 (R07601, EC 1.2.4.4). Catalysed by 2-oxoisovalerate dehydrogenase E1 component subunit alpha: KF707C_47080; 2-oxoisovalerate dehydrogenase E1 component subunit beta: KF707C_47070. Then: 3-Methyl-1-hydroxybutyl-ThPP + Enzyme N6-(lipoyl)lysine <=> [Dihydrolipoyllysine-residue (2-methylpropanoyl)transferase] S-(3-methylbutanoyl)dihydrolipoyllysine + Thiamin diphosphate (R07602, EC 1.2.4.4). Catalysed by 2-oxoisovalerate dehydrogenase E1 component subunit alpha: KF707C_47080; 2-oxoisovalerate dehydrogenase E1 component subunit beta: KF707C_47070.
3. [Dihydrolipoyllysine-residue (2-methylpropanoyl)transferase] S-(3-methylbutanoyl)dihydrolipoyllysine => 3-Methylbutanoyl-CoA + Enzyme N6-(dihydrolipoyl)lysine. 3-Methylbutanoyl-CoA + Enzyme N6-(dihydrolipoyl)lysine <=> CoA + [Dihydrolipoyllysine-residue (2-methylpropanoyl)transferase] S-(3-methylbutanoyl)dihydrolipoyllysine (R04097, EC 2.3.1.168). Catalysed by 2-oxoisovalerate dehydrogenase E2 component (dihydrolipoyl transacylase): KF707C_47060.
4. Enzyme N6-(dihydrolipoyl)lysine => Enzyme N6-(lipoyl)lysine. Enzyme N6-(dihydrolipoyl)lysine + NAD+ <=> Enzyme N6-(lipoyl)lysine + NADH + H+ (R07618, EC 1.8.1.4). Catalysed by dihydrolipoyl dehydrogenase: KF707C_33960.
5. From the product of step 3: 3-Methylbutanoyl-CoA => 3-Methylcrotonyl-CoA. 3-Methylbutanoyl-CoA + FAD <=> 3-Methylcrotonyl-CoA + FADH2 (R04095, EC 1.3.8.4, 1.3.8.7). Catalysed by acyl-CoA dehydrogenase: KF707C_17600, KF707C_25250, KF707C_29670, KF707C_36050, KF707C_37320; isovaleryl-CoA dehydrogenase: KF707C_23090.
6. 3-Methylcrotonyl-CoA => 3-Methylglutaconyl-CoA. ATP + 3-Methylcrotonyl-CoA + HCO3- <=> ADP + Orthophosphate + 3-Methylglutaconyl-CoA (R04138, EC 6.4.1.4). Catalysed by 3-methylcrotonyl-CoA carboxylase alpha subunit: KF707C_23060; 3-methylcrotonyl-CoA carboxylase beta subunit: KF707C_23080.
7. 3-Methylglutaconyl-CoA <=> (S)-3-Hydroxy-3-methylglutaryl-CoA. (S)-3-Hydroxy-3-methylglutaryl-CoA <=> 3-Methylglutaconyl-CoA + H2O (R02085, EC 4.2.1.18). Catalysed by methylglutaconyl-CoA hydratase: KF707C_23070.
8. (S)-3-Hydroxy-3-methylglutaryl-CoA => Acetoacetate. (S)-3-Hydroxy-3-methylglutaryl-CoA <=> Acetyl-CoA + Acetoacetate (R01360, EC 4.1.3.4). Catalysed by hydroxymethylglutaryl-CoA lyase: KF707C_23050.

[Further reactions]
L-Leucine <=> 4-Methyl-2-oxopentanoate. L-Leucine + H2O + NAD+ <=> 4-Methyl-2-oxopentanoate + Ammonia + NADH + H+ (R01088, EC 1.4.1.9). Catalysed by leucine dehydrogenase: KF707C_13910, KF707C_47090.
3-Methyl-2-oxobutanoic acid + Thiamin diphosphate => 2-Methyl-1-hydroxypropyl-ThPP. 3-Methyl-2-oxobutanoic acid + Thiamin diphosphate <=> 2-Methyl-1-hydroxypropyl-ThPP + CO2 (R07599, EC 1.2.4.4). Catalysed by 2-oxoisovalerate dehydrogenase E1 component subunit alpha: KF707C_47080; 2-oxoisovalerate dehydrogenase E1 component subunit beta: KF707C_47070.
2-Methyl-1-hydroxypropyl-ThPP + Enzyme N6-(lipoyl)lysine <=> [Dihydrolipoyllysine-residue (2-methylpropanoyl)transferase] S-(2-methylpropanoyl)dihydrolipoyllysine + Thiamin diphosphate (R07600, EC 1.2.4.4). Catalysed by 2-oxoisovalerate dehydrogenase E1 component subunit alpha: KF707C_47080; 2-oxoisovalerate dehydrogenase E1 component subunit beta: KF707C_47070.
(S)-3-Methyl-2-oxopentanoic acid + Thiamin diphosphate => 2-Methyl-1-hydroxybutyl-ThPP. (S)-3-Methyl-2-oxopentanoic acid + Thiamin diphosphate <=> 2-Methyl-1-hydroxybutyl-ThPP + CO2 (R07603, EC 1.2.4.4). Catalysed by 2-oxoisovalerate dehydrogenase E1 component subunit alpha: KF707C_47080; 2-oxoisovalerate dehydrogenase E1 component subunit beta: KF707C_47070.
Enzyme N6-(lipoyl)lysine + 2-Methyl-1-hydroxybutyl-ThPP => [Dihydrolipoyllysine-residue (2-methylpropanoyl)transferase] S-(2-methylbutanoyl)dihydrolipoyllysine + Thiamin diphosphate. 2-Methyl-1-hydroxybutyl-ThPP + Enzyme N6-(lipoyl)lysine <=> [Dihydrolipoyllysine-residue (2-methylpropanoyl)transferase] S-(2-methylbutanoyl)dihydrolipoyllysine + Thiamin diphosphate (R07604, EC 1.2.4.4). Catalysed by 2-oxoisovalerate dehydrogenase E1 component subunit alpha: KF707C_47080; 2-oxoisovalerate dehydrogenase E1 component subunit beta: KF707C_47070.
[Dihydrolipoyllysine-residue (2-methylpropanoyl)transferase] S-(2-methylbutanoyl)dihydrolipoyllysine => (S)-2-Methylbutanoyl-CoA + Enzyme N6-(dihydrolipoyl)lysine. (S)-2-Methylbutanoyl-CoA + Enzyme N6-(dihydrolipoyl)lysine <=> CoA + [Dihydrolipoyllysine-residue (2-methylpropanoyl)transferase] S-(2-methylbutanoyl)dihydrolipoyllysine (R03174, EC 2.3.1.168). Catalysed by 2-oxoisovalerate dehydrogenase E2 component (dihydrolipoyl transacylase): KF707C_47060.
(S)-2-Methylbutanoyl-CoA => 2-Methylbut-2-enoyl-CoA. (S)-2-Methylbutanoyl-CoA + Acceptor <=> 2-Methylbut-2-enoyl-CoA + Reduced acceptor (R03172, EC 1.3.8.1, 1.3.8.7). Catalysed by butyryl-CoA dehydrogenase: KF707C_25220; acyl-CoA dehydrogenase: KF707C_17600, KF707C_25250, KF707C_29670, KF707C_36050, KF707C_37320.
2-Methylbut-2-enoyl-CoA => (2S,3S)-3-Hydroxy-2-methylbutanoyl-CoA. (2S,3S)-3-Hydroxy-2-methylbutanoyl-CoA <=> 2-Methylbut-2-enoyl-CoA + H2O (R04204, EC 4.2.1.17). Catalysed by enoyl-CoA hydratase: KF707C_25230, KF707C_30290, KF707C_30420; 3-hydroxyacyl-CoA dehydrogenase / enoyl-CoA hydratase / 3-hydroxybutyryl-CoA epimerase: KF707C_33260; 3-hydroxyacyl-CoA dehydrogenase / enoyl-CoA hydratase / 3-hydroxybutyryl-CoA epimerase / enoyl-CoA isomerase: KF707C_34520.
(2S,3S)-3-Hydroxy-2-methylbutanoyl-CoA <=> 2-Methylacetoacetyl-CoA. (2S,3S)-3-Hydroxy-2-methylbutanoyl-CoA + NAD+ <=> 2-Methylacetoacetyl-CoA + NADH + H+ (R04203, EC 1.1.1.35). Catalysed by 3-hydroxyacyl-CoA dehydrogenase / enoyl-CoA hydratase / 3-hydroxybutyryl-CoA epimerase: KF707C_33260; 3-hydroxyacyl-CoA dehydrogenase / enoyl-CoA hydratase / 3-hydroxybutyryl-CoA epimerase / enoyl-CoA isomerase: KF707C_34520.
2-Methylacetoacetyl-CoA => Propanoyl-CoA + Acetyl-CoA. Propanoyl-CoA + Acetyl-CoA <=> CoA + 2-Methylacetoacetyl-CoA (R00927, EC 2.3.1.16). Catalysed by acetyl-CoA acyltransferase: KF707C_12010, KF707C_12120, KF707C_38300, KF707C_34510, KF707C_37370, KF707C_43010.
Acetyl-CoA <=> Acetoacetyl-CoA. 2 Acetyl-CoA <=> CoA + Acetoacetyl-CoA (R00238, EC 2.3.1.16, 2.3.1.9). Catalysed by acetyl-CoA C-acetyltransferase: KF707C_12010, KF707C_12120, KF707C_20930, KF707C_23020, KF707C_25210, KF707C_32490, KF707C_33270, KF707C_37900, KF707C_38300, KF707C_48970, KF707C_50680; acetyl-CoA acyltransferase: KF707C_12010, KF707C_12120, KF707C_38300, KF707C_34510, KF707C_37370, KF707C_43010.
[Dihydrolipoyllysine-residue (2-methylpropanoyl)transferase] S-(2-methylpropanoyl)dihydrolipoyllysine => 2-Methylpropanoyl-CoA + Enzyme N6-(dihydrolipoyl)lysine. 2-Methylpropanoyl-CoA + Enzyme N6-(dihydrolipoyl)lysine <=> CoA + [Dihydrolipoyllysine-residue (2-methylpropanoyl)transferase] S-(2-methylpropanoyl)dihydrolipoyllysine (R02662, EC 2.3.1.168). Catalysed by 2-oxoisovalerate dehydrogenase E2 component (dihydrolipoyl transacylase): KF707C_47060.
2-Methylpropanoyl-CoA => 2-Methylprop-2-enoyl-CoA. 2-Methylpropanoyl-CoA + Acceptor <=> 2-Methylprop-2-enoyl-CoA + Reduced acceptor (R02661, EC 1.3.8.1, 1.3.8.7). Catalysed by butyryl-CoA dehydrogenase: KF707C_25220; acyl-CoA dehydrogenase: KF707C_17600, KF707C_25250, KF707C_29670, KF707C_36050, KF707C_37320.
2-Methylprop-2-enoyl-CoA => (S)-3-Hydroxyisobutyryl-CoA. 2-Methylprop-2-enoyl-CoA + H2O <=> (S)-3-Hydroxyisobutyryl-CoA (R04224, EC 4.2.1.17). Catalysed by enoyl-CoA hydratase: KF707C_25230, KF707C_30290, KF707C_30420; 3-hydroxyacyl-CoA dehydrogenase / enoyl-CoA hydratase / 3-hydroxybutyryl-CoA epimerase: KF707C_33260; 3-hydroxyacyl-CoA dehydrogenase / enoyl-CoA hydratase / 3-hydroxybutyryl-CoA epimerase / enoyl-CoA isomerase: KF707C_34520.
(S)-3-Hydroxyisobutyrate <=> (S)-Methylmalonate semialdehyde. (S)-3-Hydroxyisobutyrate + NAD+ <=> (S)-Methylmalonate semialdehyde + NADH + H+ (R05066, EC 1.1.1.31). Catalysed by 3-hydroxyisobutyrate dehydrogenase: KF707C_30300.
(S)-Methylmalonate semialdehyde => Methylmalonate. (S)-Methylmalonate semialdehyde + NAD+ + H2O <=> Methylmalonate + NADH + H+ (R03869, EC 1.2.1.3). Catalysed by aldehyde dehydrogenase (NAD+): KF707C_25940, KF707C_29960.
3-Methylcrotonyl-CoA <=> 3-Hydroxyisovaleryl-CoA. 3-Hydroxyisovaleryl-CoA <=> 3-Methylcrotonyl-CoA + H2O (R04137, EC 4.2.1.17). Catalysed by enoyl-CoA hydratase: KF707C_25230, KF707C_30290, KF707C_30420; 3-hydroxyacyl-CoA dehydrogenase / enoyl-CoA hydratase / 3-hydroxybutyryl-CoA epimerase: KF707C_33260; 3-hydroxyacyl-CoA dehydrogenase / enoyl-CoA hydratase / 3-hydroxybutyryl-CoA epimerase / enoyl-CoA isomerase: KF707C_34520.
Acetoacetate <=> Acetoacetyl-CoA. Succinyl-CoA + Acetoacetate <=> Succinate + Acetoacetyl-CoA (R00410, EC 2.8.3.5). Catalysed by 3-oxoacid CoA-transferase subunit A: KF707C_23000; 3-oxoacid CoA-transferase subunit B: KF707C_23010.
Acetoacetate => Acetoacetyl-CoA. ATP + Acetoacetate + CoA <=> AMP + Diphosphate + Acetoacetyl-CoA (R01357, EC 6.2.1.16). Catalysed by acetoacetyl-CoA synthetase: KF707C_22980.
L-Valine <=> 3-Methyl-2-oxobutanoic acid. L-Valine + 2-Oxoglutarate <=> 3-Methyl-2-oxobutanoic acid + L-Glutamate (R01214, EC 2.6.1.42). Catalysed by branched-chain amino acid aminotransferase: KF707C_52620.
L-Valine <=> 3-Methyl-2-oxobutanoic acid. L-Valine + H2O + NAD+ <=> 3-Methyl-2-oxobutanoic acid + Ammonia + NADH + H+ (R01434, EC 1.4.1.9). Catalysed by leucine dehydrogenase: KF707C_13910, KF707C_47090.
2-Methyl-3-oxopropanoate => Propanoyl-CoA. 2-Methyl-3-oxopropanoate + CoA + NAD+ <=> Propanoyl-CoA + CO2 + NADH + H+ (R00922, EC 1.2.1.27). Catalysed by malonate-semialdehyde dehydrogenase (acetylating) / methylmalonate-semialdehyde dehydrogenase: KF707C_13260, KF707C_30280, KF707C_50190.
L-Isoleucine <=> (S)-3-Methyl-2-oxopentanoic acid. L-Isoleucine + 2-Oxoglutarate <=> (S)-3-Methyl-2-oxopentanoic acid + L-Glutamate (R02199, EC 2.6.1.42). Catalysed by branched-chain amino acid aminotransferase: KF707C_52620.
L-3-Aminoisobutanoate <=> (S)-Methylmalonate semialdehyde. L-Alanine + (S)-Methylmalonate semialdehyde <=> Pyruvate + L-3-Aminoisobutanoate (R04187, EC 2.6.1.18). Catalysed by beta-alanine--pyruvate transaminase: KF707C_50210, KF707C_55610.

[Modules complete in this genome]
Leucine degradation, leucine => acetoacetate + acetyl-CoA (M00036)
